L-histidine biosynthesis in Blastococcus haudaquaticus

Class: Amino-acid biosynthesis. Proteins placed by automatic annotation (unreviewed entries).

Sub-pathway: L-histidine from 5-phospho-alpha-D-ribose 1-diphosphate
Step 1 of 9: ATP phosphoribosyltransferase (EC 2.4.2.17). Genes: hisG (SAMN06272739_4095, A0A286H6C1)
  1-(5-phospho-beta-D-ribosyl)-ATP + diphosphate = 5-phospho-alpha-D-ribose 1-diphosphate + ATP [RHEA:18473]
Step 2 of 9: phosphoribosyl-ATP diphosphatase (EC 3.6.1.31). Genes: SAMN06272739_4094 (A0A286H6B7)
  1-(5-phospho-beta-D-ribosyl)-ATP + H2O = 1-(5-phospho-beta-D-ribosyl)-5'-AMP + diphosphate + H(+) [RHEA:22828]
Step 3 of 9: phosphoribosyl-AMP cyclohydrolase (EC 3.5.4.19); phosphoribosyl-ATP diphosphatase (EC 3.6.1.31). Genes: hisI (SAMN06272739_3683, A0A286H4J6)
  1-(5-phospho-beta-D-ribosyl)-5'-AMP + H2O = 1-(5-phospho-beta-D-ribosyl)-5-[(5-phospho-beta-D-ribosylamino)methylideneamino]imidazole-4-carboxamide [RHEA:20049]
  1-(5-phospho-beta-D-ribosyl)-ATP + H2O = 1-(5-phospho-beta-D-ribosyl)-5'-AMP + diphosphate + H(+) [RHEA:22828]
Step 4 of 9: 1-(5-phosphoribosyl)-5-[(5-phosphoribosylamino)methylideneamino]imidazole-4-carboxamide isomerase (EC 5.3.1.16). Genes: hisA (SAMN06272739_3696, A0A286H4P9)
  1-(5-phospho-beta-D-ribosyl)-5-[(5-phospho-beta-D-ribosylamino)methylideneamino]imidazole-4-carboxamide = 5-[(5-phospho-1-deoxy-D-ribulos-1-ylimino)methylamino]-1-(5-phospho-beta-D-ribosyl)imidazole-4-carboxamide [RHEA:15469]
Step 5 of 9: imidazole glycerol-phosphate synthase (EC 4.3.2.10). Genes: hisF (SAMN06272739_3694, A0A286H4L3)
  5-[(5-phospho-1-deoxy-D-ribulos-1-ylimino)methylamino]-1-(5-phospho-beta-D-ribosyl)imidazole-4-carboxamide + L-glutamine = D-erythro-1-(imidazol-4-yl)glycerol 3-phosphate + 5-amino-1-(5-phospho-beta-D-ribosyl)imidazole-4-carboxamide + L-glutamate + H(+) [RHEA:24793]
Step 5 of 9: imidazole glycerol-phosphate synthase (EC 4.3.2.10); glutaminase (EC 3.5.1.2). Genes: hisH (SAMN06272739_3703, A0A286H652)
  5-[(5-phospho-1-deoxy-D-ribulos-1-ylimino)methylamino]-1-(5-phospho-beta-D-ribosyl)imidazole-4-carboxamide + L-glutamine = D-erythro-1-(imidazol-4-yl)glycerol 3-phosphate + 5-amino-1-(5-phospho-beta-D-ribosyl)imidazole-4-carboxamide + L-glutamate + H(+) [RHEA:24793]
  L-glutamine + H2O = L-glutamate + NH4(+) [RHEA:15889]
Step 6 of 9: imidazoleglycerol-phosphate dehydratase (EC 4.2.1.19). Genes: hisB (SAMN06272739_3706, A0A286H4R1)
  D-erythro-1-(imidazol-4-yl)glycerol 3-phosphate = 3-(imidazol-4-yl)-2-oxopropyl phosphate + H2O [RHEA:11040]
Step 7 of 9: histidinol-phosphate transaminase (EC 2.6.1.9). Genes: hisC (SAMN06272739_3707, A0A286H4N0)
  L-histidinol phosphate + 2-oxoglutarate = 3-(imidazol-4-yl)-2-oxopropyl phosphate + L-glutamate [RHEA:23744]
Step 8 of 9: histidinol-phosphatase (EC 3.1.3.15). Genes: SAMN06272739_0302 (A0A286GE89), SAMN06272739_4338 (A0A286H7R1)
  L-histidinol phosphate + H2O = L-histidinol + phosphate [RHEA:14465]
Step 9 of 9: histidinol dehydrogenase (EC 1.1.1.23). Genes: hisD (SAMN06272739_3708, A0A286H5Z5)
  L-histidinol + 2 NAD(+) + H2O = L-histidine + 2 NADH + 3 H(+) [RHEA:20641]
